NIPBL: predicted functional interactions
Reactome functional interaction network. Organism: Homo sapiens.

- NIPBL has a predicted functional interaction (classifier score) with CDK8 (0.91), DDX11 (0.93), DROSHA (0.89), EED (0.91), EGR2 (0.89), GATA2 (0.89), KDM6B (0.89), KLF15 (0.89), KLF16 (0.89), KLF3 (0.92), KLF5 (0.89), KLF8 (0.89), MED13 (0.88), MED13L (0.92), MED23 (0.92), MGA (0.89), MYB (0.89), NR2C2 (0.88), PCNA (0.89), PRMT5 (0.89), SETX (0.92), SF3B1 (0.93), SLX4 (0.88), SMC5 (0.94), SP7 (0.89), STK38 (0.89), TOP1 (0.93).